MapMan bin: Protein homeostasis > ubiquitin-proteasome system > ubiquitin-fold protein conjugation > ubiquitin conjugation (ubiquitylation) > polyubiquitination > Ubc13-Uev1 conjugating E2 complex > component Uev1
Species: Zea mays
Database: MapMan bin assignment (PLAZA 5.0)
Identifier: 19.2.2.1.5.1.2
Parent bin: Protein homeostasis > ubiquitin-proteasome system > ubiquitin-fold protein conjugation > ubiquitin conjugation (ubiquitylation) > polyubiquitination > Ubc13-Uev1 conjugating E2 complex

Genes assigned to this bin (4):
LOC100192908 LOC100282170 LOC100382057 Zm00001eb203340
